Organism: Spongiibacter nanhainus. Proteins placed by automatic annotation (unreviewed entries).

Sub-pathway: malonyl-CoA from acetyl-CoA
Step 1 of 1: biotin carboxylase (EC 6.3.4.14). Genes: accC (I6N98_06070, A0A7T4USH5)
  N(6)-biotinyl-L-lysyl-[protein] + hydrogencarbonate + ATP = N(6)-carboxybiotinyl-L-lysyl-[protein] + ADP + phosphate + H(+) [RHEA:13501]
Step 1 of 1: acetyl-CoA carboxytransferase (EC 2.1.3.15). Genes: accD (I6N98_10195, A0A7T4QXX0), accA (I6N98_12230, A0A7T4UNZ6)
  N(6)-carboxybiotinyl-L-lysyl-[protein] + acetyl-CoA = N(6)-biotinyl-L-lysyl-[protein] + malonyl-CoA [RHEA:54728]

Not placed at a step:
Other members. Genes: I6N98_16215 (A0A7T4QZX4)

Pathway: malonyl-CoA biosynthesis (lipid metabolism) in Spongiibacter nanhainus.
